Organism: Vibrio celticus. Proteins placed by automatic annotation (unreviewed entries).

Sub-pathway: L-glutamate and succinate from L-arginine
Step 4 of 5: succinylglutamate-semialdehyde dehydrogenase (EC 1.2.1.71). Genes: astD (VCE7224_02298, A0A1C3JEJ3)
  N-succinyl-L-glutamate 5-semialdehyde + NAD(+) + H2O = N-succinyl-L-glutamate + NADH + 2 H(+) [RHEA:10812]
Step 5 of 5: succinylglutamate desuccinylase (EC 3.5.1.96). Genes: astE_2 (VCE7224_03400, A0A1C3JHU2)
  N-succinyl-L-glutamate + H2O = L-glutamate + succinate [RHEA:15169]

Pathway: L-arginine degradation via AST pathway (amino-acid degradation) in Vibrio celticus.
